Tyrosine metabolism - Anseongella ginsenosidimutans
KEGG pathway agd00350
Organism: Anseongella ginsenosidimutans (Prokaryotes > Bacteria > Bacteroidota > Anseongella)
Projected from a reference pathway through KEGG orthologs, so not all of it need apply to this organism.
Class: Metabolism > Amino acid metabolism

Reactions
L-Tyrosine <=> 3-(4-Hydroxyphenyl)pyruvate. L-Tyrosine + 2-Oxoglutarate <=> 3-(4-Hydroxyphenyl)pyruvate + L-Glutamate (R00734, EC 2.6.1.1, 2.6.1.9). Catalysed by aspartate aminotransferase: FRZ59_10780, FRZ59_09290; histidinol-phosphate aminotransferase: hisC (FRZ59_11935).
3-(4-Hydroxyphenyl)pyruvate => Homogentisate. 3-(4-Hydroxyphenyl)pyruvate + Oxygen <=> Homogentisate + CO2 (R02521, EC 1.13.11.27). Catalysed by 4-hydroxyphenylpyruvate dioxygenase: hppD (FRZ59_00930).
Homogentisate => 4-Maleylacetoacetate. Homogentisate + Oxygen <=> 4-Maleylacetoacetate (R02519, EC 1.13.11.5). Catalysed by homogentisate 1,2-dioxygenase: FRZ59_00925.
Succinate semialdehyde => Succinate. Succinate semialdehyde + NAD+ + H2O <=> Succinate + NADH + H+ (R00713, EC 1.2.1.16). Catalysed by succinate-semialdehyde dehydrogenase / glutarate-semialdehyde dehydrogenase: FRZ59_17705.
Succinate semialdehyde => Succinate. Succinate semialdehyde + NADP+ + H2O <=> Succinate + NADPH + H+ (R00714, EC 1.2.1.16, 1.2.1.79). Catalysed by succinate-semialdehyde dehydrogenase / glutarate-semialdehyde dehydrogenase: FRZ59_17705.
